# Selenocompound metabolism - Spiroplasma phoeniceum
KEGG pathway sphh00450
Organism: Spiroplasma phoeniceum (Prokaryotes > Bacteria > Mycoplasmatota > Spiroplasma)
Derived from the reference map by orthology, which does not show that the pathway is active here.
Class: Metabolism > Metabolism of other amino acids

Reactions:
  L-Selenocysteine => L-Alanine + Hydrogen selenide. L-Selenocysteine + Reduced acceptor <=> Hydrogen selenide + L-Alanine + Acceptor (R03599, EC 4.4.1.16). Catalysed by cysteine desulfurase / selenocysteine lyase: SDAV_002164.
  L-Selenomethionine => Selenomethionyl-tRNA(Met). ATP + L-Selenomethionine + tRNA(Met) <=> AMP + Diphosphate + Selenomethionyl-tRNA(Met) (R04773, EC 6.1.1.10). Catalysed by methionyl-tRNA synthetase: SDAV_00903.
  Selenite => Hydrogen selenide. Hydrogen selenide + 3 NADP+ + 3 H2O <=> Selenite + 3 NADPH + 5 H+ (R03596, EC 1.8.1.9). Catalysed by thioredoxin reductase (NADPH): SDAV_00938.
  Methylselenic acid => Methaneselenol. 2 NADPH + 2 H+ + Methylselenic acid <=> 2 NADP+ + 2 H2O + Methaneselenol (R09372, EC 1.8.1.9). Catalysed by thioredoxin reductase (NADPH): SDAV_00938.
